Carbohydrate metabolism > starch metabolism > degradation > hydrolysis and phosphorolysis > plastidial alpha-glucan phosphorylase
Lactuca sativa, MapMan bin assignment (PLAZA 5.0)

Identifier: 3.2.3.3.4
Parent bin: Carbohydrate metabolism > starch metabolism > degradation > hydrolysis and phosphorolysis

Genes assigned to this bin (2):
- Lsat_1_v5_gn_8_47400
- Lsat_1_v5_gn_3_97940
